Gut microbiome atlas model msp_0594: Ubiquinone and other terpenoid-quinone biosynthesis
Organism: Phascolarctobacterium sp. CAG:266 (metagenomic species pangenome msp_0594)
10 reactions.
The model file names no subsystems; reactions are grouped by the subsystem or pathway that their identifiers have in BiGG, VMH, KEGG or MetaCyc, so a group may be only a fragment of its pathway.

reaction | equation | compartment | EC | gene rule | PMID
L-Tyrosine:2-oxoglutarate aminotransferase | 2-Oxoglutarate + L-Tyrosine <=> L-Glutamate + p-hydroxyphenylpyruvate | cytosol | 2.6.1.1, 2.6.1.1, 2.6.1.9, 2.6.1.5, 2.6.1.57, 2.6.1.9 | - | -
Octaprenyl-hydroxybenzoate decarboxylase | H+ + 3-Octaprenyl-4-hydroxybenzoate => CO2 + 2-Octaprenylphenol | cytosol | 4.1.1.- | - | -
rxn03397 | S-Adenosyl-L-methionine + 2-Octaprenyl-6-methoxy-1,4-benzoquinone => S-Adenosyl-homocysteine + H+ + 2-Octaprenyl-3-methyl-6-methoxy-1,4-benzoquinone | cytosol | 2.1.1.- | - | -
rxn04674 | S-Adenosyl-L-methionine + Demethylphylloquinone => S-Adenosyl-homocysteine + H+ + Vitamin K1 | cytosol | 2.1.1.- | - | -
S-adenosyl-L-methionine:gamma-tocopherol 5-O-methyltransferase | S-Adenosyl-L-methionine + gamma-Tocopherol => S-Adenosyl-homocysteine + H+ + Vitamin E | cytosol | 2.1.1.95 | - | -
s-adenosylmethione:2-demethylmenaquinol methyltransferase | S-Adenosyl-L-methionine + H+ + 2dmmq7 => S-Adenosyl-homocysteine + mql7 | cytosol | 2.1.1.- | - | -
rxn07332 | S-Adenosyl-L-methionine + 2-Methyl-6-phytylquinol => S-Adenosyl-homocysteine + H+ + 2,3-Dimethyl-5-phytylquinol | cytosol | 2.1.1.-, 2.1.1.295 | - | -
rxn07335 | S-Adenosyl-L-methionine + delta-Tocopherol => S-Adenosyl-homocysteine + H+ + beta-Tocopherol | cytosol | 2.1.1.95 | - | -
rxn11642 | CO2 + 2-Polyprenylphenol <=> H+ + 4-Hydroxy-3-polyprenylbenzoate | cytosol | 4.1.1.- | - | -
2-succinyl-5-enolpyruvyl-6-hydroxy-3-cyclohexene-1-carboxylate | 2-Oxoglutarate + H+ + Isochorismate => CO2 + 2-Succinyl-5-enolpyruvyl-6-hydroxy-3-cyclohexene-1-carboxylate | cytosol | 2.2.1.9 | - | -